RNA biosynthesis > RNA polymerase II-dependent transcription > transcription co-activation > MEDIATOR complex > head module > component MED8
Zostera marina, MapMan bin assignment (PLAZA 5.0)

Identifier: 15.3.4.4.1.2
Parent bin: RNA biosynthesis > RNA polymerase II-dependent transcription > transcription co-activation > MEDIATOR complex > head module

Genes assigned to this bin (1):
- Zosma03g19600
